# Coenzyme metabolism > tetrapyrrol biosynthesis > 5-aminolevulinic acid formation > glutamyl-tRNA reductase regulation > regulatory factor (GluTRBP)

Organism: Eucalyptus grandis
Source: MapMan bin assignment (PLAZA 5.0)

Genes assigned to this bin (1):
- LOC104450678 (glutamyl-tRNA reductase-binding protein, chloroplastic)

Identifier: 7.12.1.3.2
Parent bin: Coenzyme metabolism > tetrapyrrol biosynthesis > 5-aminolevulinic acid formation > glutamyl-tRNA reductase regulation
